Coenzyme F0 biosynthesis in Conexibacter arvalis

Class: Cofactor biosynthesis. Proteins placed by automatic annotation (unreviewed entries).

Member: 5-amino-6-(D-ribitylamino)uracil--L-tyrosine 4-hydroxyphenyl transferase (EC 2.5.1.147); 7,8-didemethyl-8-hydroxy-5-deazariboflavin synthase (EC 4.3.1.32). Genes: BDZ31_003723 (A0A840IJJ4)
  5-amino-6-(D-ribitylamino)uracil + L-tyrosine + S-adenosyl-L-methionine = 5-amino-5-(4-hydroxybenzyl)-6-(D-ribitylimino)-5,6-dihydrouracil + 2-iminoacetate + 5'-deoxyadenosine + L-methionine + H(+) [RHEA:55200]
  5-amino-5-(4-hydroxybenzyl)-6-(D-ribitylimino)-5,6-dihydrouracil + S-adenosyl-L-methionine = 7,8-didemethyl-8-hydroxy-5-deazariboflavin + 5'-deoxyadenosine + L-methionine + NH4(+) + H(+) [RHEA:55204]
